A KEGG organism pathway
Organism: Pseudomonas corrugata (Prokaryotes > Bacteria > other Gammaproteobacteria > Pseudomonas)
Genes are placed on KEGG's reference pathway by orthology. The organism may not use every step.
Only part of this genome's gene assignments is listed here.

Reactions:
  3-Hydroxyanthranilate => Cinnavalininate. 2 3-Hydroxyanthranilate + 4 Oxygen <=> Cinnavalininate + 2 Superoxide + 2 Hydrogen peroxide + 2 H+ (R02670, EC 1.11.1.6). Catalysed by catalase: AXG94_11290, AXG94_12260, katE (AXG94_15495), AXG94_25215.
  Indole-3-acetaldehyde => Indole-3-acetate. Indole-3-acetaldehyde + NAD+ + H2O <=> Indole-3-acetate + NADH + H+ (R02678, EC 1.2.1.3). Catalysed by aldehyde dehydrogenase (NAD+): AXG94_01985, AXG94_05130.
  (Indol-3-yl)acetamide => Indole-3-acetate. (Indol-3-yl)acetamide + H2O <=> Indole-3-acetate + Ammonia (R03096, EC 3.5.1.4). Catalysed by amidase: AXG94_00335, AXG94_03250, AXG94_09090.
  3-Hydroxykynurenamine => 4,8-Dihydroxyquinoline. 3-Hydroxykynurenamine + Oxygen <=> 4,8-Dihydroxyquinoline + Ammonia + Hydrogen peroxide (R04907, EC 1.4.3.4). Catalysed by monoamine oxidase: AXG94_13420.
  2-Oxoadipate => Glutaryl-CoA. 2-Oxoadipate + CoA + NAD+ <=> Glutaryl-CoA + CO2 + NADH + H+ (R01933, EC 1.2.1.-). Catalysed by dihydrolipoyl dehydrogenase: AXG94_04500, AXG94_07550.
  Crotonoyl-CoA => (S)-3-Hydroxybutanoyl-CoA. (S)-3-Hydroxybutanoyl-CoA <=> Crotonoyl-CoA + H2O (R03026, EC 4.2.1.17). Catalysed by enoyl-CoA hydratase: AXG94_01765; 3-hydroxyacyl-CoA dehydrogenase / enoyl-CoA hydratase / 3-hydroxybutyryl-CoA epimerase: AXG94_06910; 3-hydroxyacyl-CoA dehydrogenase / enoyl-CoA hydratase / 3-hydroxybutyryl-CoA epimerase / enoyl-CoA isomerase: fadB (AXG94_24705).
  (S)-3-Hydroxybutanoyl-CoA => Acetoacetyl-CoA. (S)-3-Hydroxybutanoyl-CoA + NAD+ <=> Acetoacetyl-CoA + NADH + H+ (R01975, EC 1.1.1.35). Catalysed by 3-hydroxyacyl-CoA dehydrogenase / enoyl-CoA hydratase / 3-hydroxybutyryl-CoA epimerase: AXG94_06910; 3-hydroxyacyl-CoA dehydrogenase / enoyl-CoA hydratase / 3-hydroxybutyryl-CoA epimerase / enoyl-CoA isomerase: fadB.
  Acetoacetyl-CoA => Acetyl-CoA. 2 Acetyl-CoA <=> CoA + Acetoacetyl-CoA (R00238, EC 2.3.1.9). Catalysed by acetyl-CoA C-acetyltransferase: AXG94_01755, AXG94_06915, AXG94_18490, AXG94_25560.
  5-Hydroxykynurenamine => 4,6-Dihydroxyquinoline. 5-Hydroxykynurenamine + H2O + Oxygen <=> 4,6-Dihydroxyquinoline + Ammonia + Hydrogen peroxide + H2O (R04908, EC 1.4.3.4). Catalysed by monoamine oxidase: AXG94_13420.
  Serotonin => 5-Hydroxyindoleacetaldehyde. Serotonin + H2O + Oxygen <=> 5-Hydroxyindoleacetaldehyde + Ammonia + Hydrogen peroxide (R02908, EC 1.4.3.4). Catalysed by monoamine oxidase: AXG94_13420.
  5-Hydroxyindoleacetaldehyde => 5-Hydroxyindoleacetate. 5-Hydroxyindoleacetaldehyde + NAD+ + H2O <=> 5-Hydroxyindoleacetate + H+ + NADH (R04903, EC 1.2.1.3). Catalysed by aldehyde dehydrogenase (NAD+): AXG94_01985, AXG94_05130.
  Tryptamine => Indole-3-acetaldehyde. Tryptamine + H2O + Oxygen <=> Indole-3-acetaldehyde + Ammonia + Hydrogen peroxide (R02173, EC 1.4.3.4). Catalysed by monoamine oxidase: AXG94_13420.

Name of this pathway: Tryptophan metabolism - Pseudomonas corrugata
KEGG pathway pcg00380
Class: Metabolism > Amino acid metabolism
